Pathway: Riboflavin metabolism - Pseudomonas gorinensis
KEGG pathway psk00740
Organism: Pseudomonas gorinensis (Prokaryotes > Bacteria > other Gammaproteobacteria > Pseudomonas)
Projected from a reference pathway through KEGG orthologs, so not all of it need apply to this organism.
Class: Metabolism > Metabolism of cofactors and vitamins

[Riboflavin biosynthesis, plants and bacteria, GTP => riboflavin/FMN/FAD (module M00125, complete in this genome)]
1. GTP => 2,5-Diamino-6-(5-phospho-D-ribosylamino)pyrimidin-4(3H)-one. GTP + 4 H2O <=> Formate + 2,5-Diamino-6-(5-phospho-D-ribosylamino)pyrimidin-4(3H)-one + 2 Orthophosphate (R00425, EC 3.5.4.25). Catalysed by GTP cyclohydrolase II: U771_28250; 3,4-dihydroxy 2-butanone 4-phosphate synthase / GTP cyclohydrolase II: U771_12190, U771_28270.
2. 2,5-Diamino-6-(5-phospho-D-ribosylamino)pyrimidin-4(3H)-one => 5-Amino-6-(5'-phosphoribosylamino)uracil. 2,5-Diamino-6-(5-phospho-D-ribosylamino)pyrimidin-4(3H)-one + H2O <=> 5-Amino-6-(5'-phosphoribosylamino)uracil + Ammonia (R03459, EC 3.5.4.26). Catalysed by diaminohydroxyphosphoribosylaminopyrimidine deaminase / 5-amino-6-(5-phosphoribosylamino)uracil reductase: ribD (U771_28280).
3. 5-Amino-6-(5'-phosphoribosylamino)uracil => 5-Amino-6-(5'-phospho-D-ribitylamino)uracil. 5-Amino-6-(5'-phospho-D-ribitylamino)uracil + NADP+ <=> 5-Amino-6-(5'-phosphoribosylamino)uracil + NADPH + H+ (R03458, EC 1.1.1.193). Catalysed by diaminohydroxyphosphoribosylaminopyrimidine deaminase / 5-amino-6-(5-phosphoribosylamino)uracil reductase: ribD.
4. 5-Amino-6-(5'-phospho-D-ribitylamino)uracil => 5-Amino-6-(1-D-ribitylamino)uracil. 5-Amino-6-(5'-phospho-D-ribitylamino)uracil + H2O <=> 5-Amino-6-(1-D-ribitylamino)uracil + Orthophosphate (R07280, EC 3.1.3.104). Catalysed by FMN hydrolase / 5-amino-6-(5-phospho-D-ribitylamino)uracil phosphatase: U771_30745.
5. New starting compound: D-Ribulose 5-phosphate => L-3,4-Dihydroxybutan-2-one 4-phosphate. D-Ribulose 5-phosphate <=> L-3,4-Dihydroxybutan-2-one 4-phosphate + Formate (R07281, EC 4.1.99.12). Catalysed by 3,4-dihydroxy 2-butanone 4-phosphate synthase / GTP cyclohydrolase II: U771_12190, U771_28270.
6. 5-Amino-6-(1-D-ribitylamino)uracil + L-3,4-Dihydroxybutan-2-one 4-phosphate => 6,7-Dimethyl-8-(D-ribityl)lumazine. 5-Amino-6-(1-D-ribitylamino)uracil + L-3,4-Dihydroxybutan-2-one 4-phosphate <=> 6,7-Dimethyl-8-(D-ribityl)lumazine + 2 H2O + Orthophosphate (R04457, EC 2.5.1.78). Catalysed by 6,7-dimethyl-8-ribityllumazine synthase: U771_24700, ribH (U771_28265).
7. 6,7-Dimethyl-8-(D-ribityl)lumazine => Riboflavin. 2 6,7-Dimethyl-8-(D-ribityl)lumazine <=> Riboflavin + 5-Amino-6-(1-D-ribitylamino)uracil (R00066, EC 2.5.1.9). Catalysed by riboflavin synthase: U771_28275.
8. Riboflavin => FMN. ATP + Riboflavin <=> ADP + FMN (R00549, EC 2.7.1.26). Catalysed by riboflavin kinase / FMN adenylyltransferase: U771_04380.
9. FMN => FAD. ATP + FMN <=> Diphosphate + FAD (R00161, EC 2.7.7.2). Catalysed by riboflavin kinase / FMN adenylyltransferase: U771_04380.

[Further reactions]
* FMN => Riboflavin. FMN + H2O <=> Riboflavin + Orthophosphate (R00548, EC 3.1.3.102, 3.1.3.2). Catalysed by 4-phytase / acid phosphatase: U771_10000, U771_10005; acid phosphatase (class A): U771_01145; FMN hydrolase / 5-amino-6-(5-phospho-D-ribitylamino)uracil phosphatase: U771_30745.
* FMN => Reduced FMN. Reduced FMN + NAD+ <=> FMN + NADH + H+ (R05705, EC 1.5.1.36). Catalysed by 4-hydroxyphenylacetate 3-hydroxylase, reductase component: U771_15555.
* Reduced FMN => Dimethylbenzimidazole. Reduced FMN + Oxygen <=> Dimethylbenzimidazole + D-Erythrose 4-phosphate + H2O (R09083, EC 1.13.11.79). Catalysed by 5,6-dimethylbenzimidazole synthase: U771_23370.
* Dimethylallyl phosphate + Reduced FMN => Prenylated FMNH2. Dimethylallyl phosphate + Reduced FMN <=> Prenylated FMNH2 + Orthophosphate (R11225, EC 2.5.1.129). Catalysed by flavin prenyltransferase: U771_27970.
* FMN => Reduced FMN. Reduced FMN + NADP+ <=> FMN + NADPH + H+ (R05706, EC 1.5.1.38). Catalysed by FMN reductase: U771_10680, U771_30290.
* Riboflavin => Reduced riboflavin. Reduced riboflavin + NAD+ <=> Riboflavin + NADH + H+ (R09750, EC 1.5.1.36). Catalysed by 4-hydroxyphenylacetate 3-hydroxylase, reductase component: U771_15555.
* FAD => FADH2. FADH2 + NAD+ <=> FAD + NADH + H+ (R09748, EC 1.5.1.36). Catalysed by 4-hydroxyphenylacetate 3-hydroxylase, reductase component: U771_15555.
* Dimethylallyl diphosphate => Dimethylallyl phosphate. Dimethylallyl diphosphate + H2O <=> Dimethylallyl phosphate + Orthophosphate (R12896, EC 3.6.1.-). Catalysed by ADP-ribose diphosphatase: U771_02905.

[Compounds on the reference map, across all species]
FAD; GTP; FMN; D-Ribulose 5-phosphate; Dimethylallyl diphosphate; Riboflavin; Ribitol; Reduced riboflavin; 5-Amino-6-(5'-phosphoribosylamino)uracil; 2,5-Diamino-6-(5-phospho-D-ribosylamino)pyrimidin-4(3H)-one; FADH2; Prenol; Lumichrome; Reduced FMN; Dimethylbenzimidazole; 6,7-Dimethyl-8-(D-ribityl)lumazine; 5-Amino-6-(5'-phospho-D-ribitylamino)uracil; 5-Amino-6-(1-D-ribitylamino)uracil; 7-Hydroxy-6-methyl-8-ribityllumazine; L-3,4-Dihydroxybutan-2-one 4-phosphate; 2-Amino-5-formylamino-6-(5-phospho-D-ribosylamino)pyrimidin-4(3H)-one; 2,5-Diamino-6-(5-phospho-D-ribitylamino)pyrimidin-4(3H)-one; Dimethylallyl phosphate; Prenylated FMNH2

[Modules complete in this genome]
* Riboflavin biosynthesis, plants and bacteria, GTP => riboflavin/FMN/FAD (M00125)

[Related pathways]
* Pentose phosphate pathway; Pentose and glucuronate interconversions; Purine metabolism; Porphyrin metabolism; Terpenoid backbone biosynthesis
